Membrane Lipid Metabolism in Bifidobacterium magnum LMG 11591
Subsystem of EMBL GEMs Bifidobacterium magnum LMG 11591, a genome-scale metabolic model of Bifidobacterium magnum LMG 11591. It holds 3 reactions.
The model file names no subsystems; reactions are grouped by the subsystem or pathway that their identifiers have in BiGG, VMH, KEGG or MetaCyc, so a group may be only a fragment of its pathway.

1. Acetyl-CoA C-acyltransferase (decanoyl-CoA) (r), EC 2.3.1.9
   3-Oxododecanoyl-CoA + CoA => Acetyl-CoA + Decanoyl-CoA (n-C10:0CoA)  (cytosol)

2. Acetyl-CoA carboxylase, EC 6.4.1.2
   Acetyl-CoA + ATP + Bicarbonate => ADP + H+ + Malonyl-CoA + Phosphate  (cytosol)

3. Malonyl-CoA-ACP transacylase, EC 2.3.1.86
   Acyl carrier protein + Malonyl-CoA <=> CoA + Malonyl-[acyl-carrier protein]  (cytosol)